RNA processing > pre-mRNA splicing > spliceosome-associated non-snRNP MOS4-associated complex (MAC) > associated components > component Prp17
Beta vulgaris, MapMan bin assignment (PLAZA 5.0)

Identifier: 16.2.5.2.11
Parent bin: RNA processing > pre-mRNA splicing > spliceosome-associated non-snRNP MOS4-associated complex (MAC) > associated components

Genes assigned to this bin (1):
- EL10Ac6g13671
